EMBL GEMs Shimwellia blattae DSM 4481 NBRC 105725: Folate Metabolism
Organism: Shimwellia blattae DSM 4481 NBRC 105725
10 reactions and 10 genes.
The model file names no subsystems; reactions are grouped by the subsystem or pathway that their identifiers have in BiGG, VMH, KEGG or MetaCyc, so a group may be only a fragment of its pathway.

reaction | equation | compartment | EC | gene rule | PMID
GCALDD: Glycolaldehyde dehydrogenase | Glycolaldehyde + H2O + NAD+ => Glycolate + 2 H+ + NADH | cytosol | 1.2.1.21 | WP_002443389.1 | -
FOMETRi: Aminomethyltransferase | 5-Formyltetrahydrofolate + H+ => H2O + 5,10-Methenyltetrahydrofolate | cytosol | 2.1.2.10 | WP_014715818.1 | -
MTHFC: Methenyltetrahydrofolate cyclohydrolase | H2O + 5,10-Methenyltetrahydrofolate <=> 10-Formyltetrahydrofolate + H+ | cytosol | 3.5.4.9 | WP_002439049.1 | -
FTHFD: Formyltetrahydrofolate deformylase | 10-Formyltetrahydrofolate + H2O => Formate + H+ + 5,6,7,8-Tetrahydrofolate | cytosol | 3.5.1.10 | WP_002441021.1 | -
GLYCL: Glycine Cleavage System | Glycine + NAD+ + 5,6,7,8-Tetrahydrofolate => CO2 + 5,10-Methylenetetrahydrofolate + NADH + Ammonium | cytosol | 2.1.2.10 | WP_002444936.1 and WP_002444938.1 and WP_002444940.1 and WP_002464015.1 | -
MTHFD: Methylenetetrahydrofolate dehydrogenase (NADP) | 5,10-Methylenetetrahydrofolate + NADP+ <=> 5,10-Methenyltetrahydrofolate + NADPH | cytosol | 1.5.1.5 | WP_002439049.1 | -
THFAT: Tetrahydrofolate aminomethyltransferase | H2O + 5,10-Methenyltetrahydrofolate => 5-Formyltetrahydrofolate + H+ | cytosol | 2.1.2.10 | WP_002441389.1 | -
GLUFT: 5-Formyltetrahydrofolate | 5-Formyltetrahydrofolate + L-Glutamate + H+ => 5,6,7,8-Tetrahydrofolate + N-Formyl-L-glutamate | cytosol | 2.1.2.5 | - | -
MTHFR2: 5,10-methylenetetrahydrofolate reductase (NADH) | 2 H+ + 5,10-Methylenetetrahydrofolate + NADH => 5-Methyltetrahydrofolate + NAD+ | cytosol | 1.5.1.20 | WP_002442693.1 | -
MTHFR2_1: 5,10-methylenetetrahydrofolate reductase (NADH) | H+ + 5,10-Methylenetetrahydrofolate + NADH => 5-Methyltetrahydrofolate + NAD+ | cytosol | 1.5.1.20 | WP_002442693.1 | -